Pathway: Integrated stress response (ISR) signaling pathway - Sulfurovum lithotrophicum
KEGG pathway slh04156
Organism: Sulfurovum lithotrophicum (Prokaryotes > Bacteria > Campylobacterota > Sulfurovum)
The steps and any description are KEGG's general ones. This genome's genes are matched to them by orthology.
Class: Cellular Processes > Cell growth and death

[Genes]
  YH65_02630: molecular chaperone Hsp90 [K04079]
  YH65_02190: tRNA-Met [K14230]
  YH65_04820: tRNA-Met [K14230]
  YH65_07005: tRNA-Met [K14230]
  dnaK (YH65_02740): molecular chaperone DnaK [K04043]
  groEL (YH65_02175): molecular chaperone GroEL [K04077; EC 5.6.1.7]
